Organism: Rattus norvegicus (translated from human by orthology)
Evidence: text mining, prediction, high-throughput screens or automatic expansion of pathway diagrams; not curated as such by hand

Text-mined or predicted regulation:
- Mbd2 induces transcription of [this gene product] [ExTRI; PMID 23714058]
- Transcription factors without a cited paper, each regulates transcription of [this gene product]: A0A8I5ZMQ8, Egr1, Foxa1, Gata3, Mitf, Tp53, Zfp263 [PAZAR, DoRothEA confidence D]; A6IHU9 [HOCOMOCO, PAZAR, DoRothEA confidence C]

Target: Smo
Identifier: A0A0G2JYI3